KDO(2)-lipid A biosynthesis in Hahella chejuensis KCTC 2396

Class: Glycolipid biosynthesis. Proteins placed by automatic annotation (unreviewed entries).

Sub-pathway: KDO(2)-lipid A from CMP-3-deoxy-D-manno-octulosonate and lipid IV(A)
Step 3 of 4: Kdo2-lipid IVA acyltransferase (EC 2.3.1.241). Genes: lpxL (HCH_01058, Q2SN35)
  an alpha-Kdo-(2->4)-alpha-Kdo-(2->6)-lipid IVA + a fatty acyl-[ACP] = an alpha-Kdo-(2->4)-alpha-Kdo-(2->6)-(acyl)-lipid IVA + holo-[ACP] [RHEA:69396]
